Organism: Miscanthus sinensis
Source: MapMan bin assignment (PLAZA 5.0)

Genes assigned to this bin (5):
Misin01G220200, Misin02G214100, Misin07G481300, Misin18G102500, Misin19G100900

MapMan bin: Carbohydrate metabolism > starch metabolism > biosynthesis > starch synthase activities > starch synthase (SSII)
Identifier: 3.2.2.4.2
Parent bin: Carbohydrate metabolism > starch metabolism > biosynthesis > starch synthase activities
